Organism: Solanum tuberosum
Source: MapMan bin assignment (PLAZA 5.0)

Kinase (2):
LOC102580217, PGSC0003DMG400004685

MapMan bin: Cellular respiration > pyruvate oxidation > mitochondrial pyruvate dehydrogenase complex > regulation
Identifier: 2.2.1.4
Parent bin: Cellular respiration > pyruvate oxidation > mitochondrial pyruvate dehydrogenase complex
Child terms with annotated genes: Cellular respiration > pyruvate oxidation > mitochondrial pyruvate dehydrogenase complex > regulation > pyruvate dehydrogenase kinase (2)
